Organism: Homo sapiens

Predicted complexes listed under this subunit:
1. PGP, [this subunit] [hu.MAP]
2. PGP, GLRX5, [this subunit] [hu.MAP]
3. SOX4, CCDC15, [this subunit] [hu.MAP3]
4. PGP, GLA, APRT, [this subunit] [hu.MAP]
5. GTF2IRD2B, GTF2IRD2, [this subunit] [hu.MAP3]
6. MVD, GTF2IRD2B, GTF2IRD2, [this subunit] [hu.MAP3]
7. COQ9, PGA4, GNL1, RPIA, [this subunit], NTNG1 [hu.MAP3]
8. MVD, GTF2I, GTF2IRD2B, GTF2IRD2, [this subunit] [hu.MAP3]
9. COQ9, PGA4, KITLG, GNL1, RPIA, [this subunit], NTNG1 [hu.MAP3]
10. MVD, SOX4, CCDC15, GTF2IRD2B, GTF2IRD2, [this subunit] [hu.MAP3]
11. COQ9, PGA4, KITLG, GNL1, RPIA, TKFC, TIGAR, [this subunit], NTNG1 [hu.MAP3]

Subunit: PHPT1